Organism: Takifugu bimaculatus. Proteins placed by automatic annotation (unreviewed entries).

Other members. Genes: fugu_014600 (A0A4Z2C1X9)

Pathway: beta-alanine biosynthesis (amino-acid biosynthesis) in Takifugu bimaculatus.
